Pentose phosphate pathway in Nodularia spumigena UHCC 0039

Genome GCF_003054475.1 (Cyanobacteriota); 7 of 8 orthologous groups present.

- Zwf, Glucose-6-phosphate dehydrogenase (COG0364; EC 1.1.1.49): BMF81_RS19270 (WP_006197051.1, 509 aa)
- Pgl, 6-phosphogluconolactonase (COG0363; EC 3.1.1.31): BMF81_RS02215 (WP_006194231.1, 258 aa), BMF81_RS21070 (WP_063871616.1, 240 aa)
- Gnd, 6-phosphogluconate dehydrogenase (COG0362; EC 1.1.1.44): BMF81_RS07205 (WP_006197555.1, 476 aa)
- Rpe, Ribulose-5-phosphate 3-epimerase (COG0036; EC 5.1.3.1): BMF81_RS00610 (WP_006194317.1, 235 aa)
- RpiA, Ribose 5-phosphate isomerase A (COG0120; EC 5.3.1.6): BMF81_RS11325 (WP_006195630.1, 236 aa)
- TktA, Transketolase (COG0021; EC 2.2.1.1): BMF81_RS13165 (WP_006198797.1, 629 aa), BMF81_RS21030 (WP_006198159.1, 670 aa)
- TalB, Transaldolase (COG0176; EC 2.2.1.2): BMF81_RS13380 (WP_006195144.1, 334 aa), BMF81_RS19265 (WP_107806756.1, 388 aa)
Not found in this genome: RpiB (COG0698)
